EMBL GEMs Mycobacterium setense DSM 45070: Pentose phosphate pathway
Organism: Mycobacterium setense DSM 45070
10 reactions and 11 genes.
The model file names no subsystems; reactions are grouped by the subsystem or pathway that their identifiers have in BiGG, VMH, KEGG or MetaCyc, so a group may be only a fragment of its pathway.

1. 2-dehydro-3-deoxy-phosphogluconate aldolase, EC 4.1.2.55
   2-Dehydro-3-deoxy-D-gluconate 6-phosphate => Glyceraldehyde 3-phosphate + Pyruvate  (cytosol)
   Genes: WP_039380788.1

2. Transaldolase, EC 2.2.1.2
   Glyceraldehyde 3-phosphate + Sedoheptulose 7-phosphate <=> D-Erythrose 4-phosphate + D-Fructose 6-phosphate  (cytosol)
   Genes: WP_039319782.1

3. Sedoheptulose 1,7-bisphosphate D-glyceraldehyde-3-phosphate-lyase, EC 4.1.2.13
   Sedoheptulose 1,7-bisphosphate <=> Dihydroxyacetone phosphate + D-Erythrose 4-phosphate  (cytosol)
   Genes: WP_039320779.1

4. Transketolase, EC 2.2.1.1
   D-Erythrose 4-phosphate + D-Xylulose 5-phosphate <=> D-Fructose 6-phosphate + Glyceraldehyde 3-phosphate  (cytosol)
   Genes: WP_039379480.1

5. Transketolase, EC 2.2.1.1
   Alpha-D-Ribose 5-phosphate + D-Xylulose 5-phosphate <=> Glyceraldehyde 3-phosphate + Sedoheptulose 7-phosphate  (cytosol)
   Genes: WP_039379480.1

6. Glucose 6-phosphate dehydrogenase, EC 1.1.1.49
   D-Glucose 6-phosphate + NADP+ <=> 6-phospho-D-glucono-1,5-lactone + H+ + NADPH  (cytosol)
   Genes: WP_039319779.1 or WP_039381925.1

7. 6-phosphogluconolactonase, EC 3.1.1.31
   6-phospho-D-glucono-1,5-lactone + H2O => 6-Phospho-D-gluconate + H+  (cytosol)
   Genes: WP_039379478.1

8. Phosphogluconate dehydrogenase, EC 1.1.1.44
   6-Phospho-D-gluconate + NADP+ => CO2 + NADPH + D-Ribulose 5-phosphate  (cytosol)
   Genes: WP_039376588.1 or WP_039380209.1

9. Ribulose 5-phosphate 3-epimerase, EC 5.1.3.1
   D-Ribulose 5-phosphate <=> D-Xylulose 5-phosphate  (cytosol)
   Genes: WP_039380005.1

10. Ribose-5-phosphate isomerase, EC 5.3.1.6
   Alpha-D-Ribose 5-phosphate <=> D-Ribulose 5-phosphate  (cytosol)
   Genes: WP_082017620.1